Pentose phosphate pathway in Stigmatella aurantiaca DW4 3 1
Subsystem of EMBL GEMs Stigmatella aurantiaca DW4 3 1, a genome-scale metabolic model of Stigmatella aurantiaca DW4 3 1. It holds 11 reactions and 11 genes.
The model file names no subsystems; reactions are grouped by the subsystem or pathway that their identifiers have in BiGG, VMH, KEGG or MetaCyc, so a group may be only a fragment of its pathway.

1. Sedoheptulose 1,7-bisphosphate D-glyceraldehyde-3-phosphate-lyase, EC 4.1.2.13
   Sedoheptulose 1,7-bisphosphate <=> Dihydroxyacetone phosphate + D-Erythrose 4-phosphate  (cytosol)

2. Transaldolase, EC 2.2.1.2
   Glyceraldehyde 3-phosphate + Sedoheptulose 7-phosphate <=> D-Erythrose 4-phosphate + D-Fructose 6-phosphate  (cytosol)
   Genes: WP_002609319.1 or WP_002610846.1

3. Transketolase, EC 2.2.1.1
   D-Erythrose 4-phosphate + D-Xylulose 5-phosphate <=> D-Fructose 6-phosphate + Glyceraldehyde 3-phosphate  (cytosol)
   Genes: WP_013374152.1

4. Transketolase, EC 2.2.1.1
   Alpha-D-Ribose 5-phosphate + D-Xylulose 5-phosphate <=> Glyceraldehyde 3-phosphate + Sedoheptulose 7-phosphate  (cytosol)
   Genes: WP_013374152.1

5. Beta-D-Glucose-6-phosphate NADP+ 1-oxoreductase, EC 1.1.1.49
   NADP+ + Beta D glucose 6 phosphate => 6-phospho-D-glucono-1,5-lactone + H+ + NADPH  (cytosol)
   Genes: WP_013377623.1

6. Glucose 6-phosphate dehydrogenase, EC 1.1.1.49
   D-Glucose 6-phosphate + NADP+ <=> 6-phospho-D-glucono-1,5-lactone + H+ + NADPH  (cytosol)
   Genes: WP_013377623.1

7. 6-phosphogluconolactonase, EC 3.1.1.31
   6-phospho-D-glucono-1,5-lactone + H2O => 6-Phospho-D-gluconate + H+  (cytosol)
   Genes: WP_002614677.1 or WP_002615345.1

8. Phosphogluconate dehydrogenase, EC 1.1.1.44
   6-Phospho-D-gluconate + NADP+ => CO2 + NADPH + D-Ribulose 5-phosphate  (cytosol)
   Genes: WP_013377624.1

9. Ribulose 5-phosphate 3-epimerase, EC 5.1.3.1
   D-Ribulose 5-phosphate <=> D-Xylulose 5-phosphate  (cytosol)
   Genes: WP_002614259.1

10. Ribose-5-phosphate isomerase, EC 5.3.1.6
   Alpha-D-Ribose 5-phosphate <=> D-Ribulose 5-phosphate  (cytosol)
   Genes: WP_002614740.1 or WP_013376885.1

11. Sedoheptulose-bisphosphatase, EC 3.1.3.37
   H2O + Sedoheptulose 1,7-bisphosphate => Phosphate + Sedoheptulose 7-phosphate  (cytosol)
   Genes: WP_013376454.1